UDP-N-acetyl-alpha-D-glucosamine biosynthesis in Halopenitus malekzadehii

Class: Nucleotide-sugar biosynthesis. Proteins placed by automatic annotation (unreviewed entries).

Sub-pathway: UDP-N-acetyl-alpha-D-glucosamine from N-acetyl-alpha-D-glucosamine 1-phosphate
Step 1 of 1: UDP-N-acetylglucosamine diphosphorylase (EC 2.7.7.23); glucosamine-1-phosphate N-acetyltransferase (EC 2.3.1.157). Genes: SAMN05192561_102166 (A0A1H6IJE7)
  N-acetyl-alpha-D-glucosamine 1-phosphate + UTP + H(+) = UDP-N-acetyl-alpha-D-glucosamine + diphosphate [RHEA:13509]
  alpha-D-glucosamine 1-phosphate + acetyl-CoA = N-acetyl-alpha-D-glucosamine 1-phosphate + CoA + H(+) [RHEA:13725]
